MapMan bin: DNA damage response > nonhomologous end-joining (NHEJ) repair > LIG4-XRCC4 ligase complex
Species: Davidia involucrata
Database: MapMan bin assignment (PLAZA 5.0)
Identifier: 14.4.3
Parent bin: DNA damage response > nonhomologous end-joining (NHEJ) repair
Child terms with annotated genes: DNA damage response > nonhomologous end-joining (NHEJ) repair > LIG4-XRCC4 ligase complex > DNA ligase component LIG4 (1); DNA damage response > nonhomologous end-joining (NHEJ) repair > LIG4-XRCC4 ligase complex > component XRCC4 (1)

DNA damage response > nonhomologous end-joining (NHEJ) repair > LIG4-XRCC4 ligase complex > DNA ligase component LIG4 (1):
- Dinv25455

DNA damage response > nonhomologous end-joining (NHEJ) repair > LIG4-XRCC4 ligase complex > component XRCC4 (1):
- Dinv29905
